Butanoate metabolism - Methylocystis bryophila
KEGG pathway mbry00650
Organism: Methylocystis bryophila (Prokaryotes > Bacteria > Alphaproteobacteria > Methylocystis)
The steps and any description are KEGG's general ones. This genome's genes are matched to them by orthology.
Class: Metabolism > Carbohydrate metabolism

## Ketone body biosynthesis, acetyl-CoA => acetoacetate/3-hydroxybutyrate/acetone (module M00088, partly present)
Step 1: Acetyl-CoA <=> Acetoacetyl-CoA. 2 Acetyl-CoA <=> CoA + Acetoacetyl-CoA (R00238, EC 2.3.1.9). Catalysed by acetyl-CoA C-acetyltransferase: B1812_02625, B1812_13220, B1812_16415.
Step 2: Acetoacetyl-CoA + Acetyl-CoA => (S)-3-Hydroxy-3-methylglutaryl-CoA. Reaction R01978. No gene is listed for this step.
Step 3: (S)-3-Hydroxy-3-methylglutaryl-CoA => Acetoacetate + Acetyl-CoA. (S)-3-Hydroxy-3-methylglutaryl-CoA <=> Acetyl-CoA + Acetoacetate (R01360, EC 4.1.3.4). Catalysed by hydroxymethylglutaryl-CoA lyase: B1812_16400.
Step 4: Acetoacetate <=> (R)-3-Hydroxybutanoate. (R)-3-Hydroxybutanoate + NAD+ <=> Acetoacetate + NADH + H+ (R01361, EC 1.1.1.30). Catalysed by 3-hydroxybutyrate dehydrogenase: B1812_03960.
Step 5: From the product of step 3: Acetoacetate => Acetone. Acetoacetate <=> Acetone + CO2 (R01366, EC 4.1.1.4). Catalysed by acetoacetate decarboxylase: B1812_03945.

## Further reactions
Succinate semialdehyde => Succinate. Succinate semialdehyde + NAD+ + H2O <=> Succinate + NADH + H+ (R00713, EC 1.2.1.16). Catalysed by succinate-semialdehyde dehydrogenase / glutarate-semialdehyde dehydrogenase: gabD (B1812_10935).
Succinate semialdehyde => Succinate. Succinate semialdehyde + NADP+ + H2O <=> Succinate + NADPH + H+ (R00714, EC 1.2.1.16, 1.2.1.79). Catalysed by succinate-semialdehyde dehydrogenase / glutarate-semialdehyde dehydrogenase: gabD.
Acetoacetyl-CoA <=> Acetoacetate. Acetoacetyl-CoA + Acetate <=> Acetoacetate + Acetyl-CoA (R01359, EC 2.8.3.8). Catalysed by acetate CoA/acetoacetate CoA-transferase alpha subunit: B1812_03950; acetate CoA/acetoacetate CoA-transferase beta subunit: B1812_03955.
Acetoacetate => Acetoacetyl-CoA. ATP + Acetoacetate + CoA <=> AMP + Diphosphate + Acetoacetyl-CoA (R01357, EC 6.2.1.16). Catalysed by acetoacetyl-CoA synthetase: B1812_16375.
Succinate <=> Fumarate. Quinone + Succinate <=> Hydroquinone + Fumarate (R02164, EC 1.3.5.1). Catalysed by succinate dehydrogenase flavoprotein subunit: B1812_14595; succinate dehydrogenase iron-sulfur subunit: B1812_04995; succinate dehydrogenase cytochrome b subunit: B1812_14585.
Pyruvate => (S)-2-Acetolactate. (S)-2-Acetolactate + CO2 <=> 2 Pyruvate (R00226, EC 2.2.1.6). Catalysed by acetolactate synthase I/II/III large subunit: B1812_19675, B1812_19980; acetolactate synthase I/III small subunit: B1812_19990.
Butanoyl-CoA <=> Butanoic acid. Butanoyl-CoA + Acetate <=> Butanoic acid + Acetyl-CoA (R01179, EC 2.8.3.8). Catalysed by acetate CoA/acetoacetate CoA-transferase alpha subunit: B1812_03950; acetate CoA/acetoacetate CoA-transferase beta subunit: B1812_03955.
Crotonoyl-CoA <=> (S)-3-Hydroxybutanoyl-CoA. (S)-3-Hydroxybutanoyl-CoA <=> Crotonoyl-CoA + H2O (R03026, EC 4.2.1.17). Catalysed by enoyl-CoA hydratase: B1812_05275; 3-hydroxyacyl-CoA dehydrogenase / enoyl-CoA hydratase / 3-hydroxybutyryl-CoA epimerase: B1812_13225.
(S)-3-Hydroxybutanoyl-CoA <=> Acetoacetyl-CoA. (S)-3-Hydroxybutanoyl-CoA + NAD+ <=> Acetoacetyl-CoA + NADH + H+ (R01975, EC 1.1.1.35). Catalysed by 3-hydroxyacyl-CoA dehydrogenase / enoyl-CoA hydratase / 3-hydroxybutyryl-CoA epimerase: B1812_13225.
(S)-3-Hydroxybutanoyl-CoA <=> Acetoacetyl-CoA. (S)-3-Hydroxybutanoyl-CoA + NADP+ <=> Acetoacetyl-CoA + NADPH + H+ (R01976, EC 1.1.1.157). Catalysed by 3-hydroxybutyryl-CoA dehydrogenase: B1812_04170, B1812_19425.
(S)-3-Hydroxybutanoyl-CoA <=> (R)-3-Hydroxybutanoyl-CoA (R03276, EC 5.1.2.3). Catalysed by 3-hydroxyacyl-CoA dehydrogenase / enoyl-CoA hydratase / 3-hydroxybutyryl-CoA epimerase: B1812_13225.
(R)-3-Hydroxybutanoyl-CoA <=> Acetoacetyl-CoA. (R)-3-Hydroxybutanoyl-CoA + NADP+ <=> Acetoacetyl-CoA + NADPH + H+ (R01977, EC 1.1.1.36). Catalysed by acetoacetyl-CoA reductase: B1812_02630.
(R)-3-Hydroxybutanoyl-CoA <=> Crotonoyl-CoA. (R)-3-Hydroxybutanoyl-CoA <=> Crotonoyl-CoA + H2O (R03027, EC 4.2.1.55). Catalysed by 3-hydroxybutyryl-CoA dehydratase: B1812_16275.
(R)-3-Hydroxybutanoyl-CoA <=> Poly-beta-hydroxybutyrate. n (R)-3-Hydroxybutanoyl-CoA <=> Poly-beta-hydroxybutyrate + n CoA (R04254, EC 2.3.1.304). Catalysed by poly[(R)-3-hydroxyalkanoate] polymerase subunit PhaC: B1812_13400, B1812_13765, B1812_20660.
Poly-beta-hydroxybutyrate <=> (R)-3-((R)-3-Hydroxybutanoyloxy)butanoate. Poly-beta-hydroxybutyrate + H2O <=> Poly[(R)-3-hydroxybutanoate]x + (R)-3-((R)-3-Hydroxybutanoyloxy)butanoate (R05118, EC 3.1.1.75). Catalysed by poly(3-hydroxybutyrate) depolymerase: B1812_02595, B1812_17745.
